DNA replication in Trichoderma citrinoviride

Class: Genetic information processing. Proteins placed by automatic annotation (unreviewed entries).

Member: ribonucleoside-diphosphate reductase (EC 1.17.4.1). Genes: BBK36DRAFT_1158401 (A0A2T4BEE6)
  a 2'-deoxyribonucleoside 5'-diphosphate + [thioredoxin]-disulfide + H2O = a ribonucleoside 5'-diphosphate + [thioredoxin]-dithiol [RHEA:23252]
